Organism: Sinocyclocheilus grahami. Proteins placed by automatic annotation (unreviewed entries).

Sub-pathway: N-formimidoyl-L-glutamate from L-histidine
Step 1 of 3: histidine ammonia-lyase (EC 4.3.1.3). Genes: hal (A0A672P0A0)
  L-histidine = trans-urocanate + NH4(+) [RHEA:21232]
Step 2 of 3: urocanate hydratase (EC 4.2.1.49). Genes: sec61a1a (A0A672SQ02)
  4-imidazolone-5-propanoate = trans-urocanate + H2O [RHEA:13101]

Not placed at a step:
Other members. Genes: ftcd (A0A672P1K1), amdhd1 (A0A672SK25)

Pathway: L-histidine degradation into L-glutamate (amino-acid degradation) in Sinocyclocheilus grahami.
